Pathway: Other glycan degradation - Caballeronia sp. SBC2
KEGG pathway caba00511
Organism: Caballeronia sp. SBC2 (Prokaryotes > Bacteria > Betaproteobacteria > Caballeronia)
Genes are placed on KEGG's reference pathway by orthology. The organism may not use every step.
Class: Metabolism > Glycan biosynthesis and metabolism

[Genes]
* SBC2_21520: hypothetical protein [K01192; EC 3.2.1.25]
* csxA (SBC2_69870): Exo-beta-D-glucosaminidase [K01192; EC 3.2.1.25]
* chb (SBC2_06590): Chitobiase [K12373; EC 3.2.1.52]
